# Vesicle trafficking > Golgi-ER retrograde trafficking > Coat protein I (COPI) coatomer machinery > coat protein complex > cargo adaptor F-subcomplex > subunit gamma

Organism: Durio zibethinus
Source: MapMan bin assignment (PLAZA 5.0)

Genes assigned to this bin (3):
- Duzib052G0952
- Duzib248G0028
- Duzib132G0301

Identifier: 22.2.1.1.4.2
Parent bin: Vesicle trafficking > Golgi-ER retrograde trafficking > Coat protein I (COPI) coatomer machinery > coat protein complex > cargo adaptor F-subcomplex
